# Riboflavin metabolism - Janthinobacterium aestuarii
KEGG pathway jae00740
Organism: Janthinobacterium aestuarii (Prokaryotes > Bacteria > Betaproteobacteria > Janthinobacterium)
Projected from a reference pathway through KEGG orthologs, so not all of it need apply to this organism.
Only part of this genome's gene assignments is listed here.
Class: Metabolism > Metabolism of cofactors and vitamins

Riboflavin biosynthesis, plants and bacteria, GTP => riboflavin/FMN/FAD (module M00125, complete in this genome):
1. GTP => 2,5-Diamino-6-(5-phospho-D-ribosylamino)pyrimidin-4(3H)-one. GTP + 4 H2O <=> Formate + 2,5-Diamino-6-(5-phospho-D-ribosylamino)pyrimidin-4(3H)-one + 2 Orthophosphate (R00425, EC 3.5.4.25). Catalysed by GTP cyclohydrolase II: ribA (OPV09_20965); 3,4-dihydroxy 2-butanone 4-phosphate synthase / GTP cyclohydrolase II: ribBA (OPV09_09350).
2. 2,5-Diamino-6-(5-phospho-D-ribosylamino)pyrimidin-4(3H)-one => 5-Amino-6-(5'-phosphoribosylamino)uracil. 2,5-Diamino-6-(5-phospho-D-ribosylamino)pyrimidin-4(3H)-one + H2O <=> 5-Amino-6-(5'-phosphoribosylamino)uracil + Ammonia (R03459, EC 3.5.4.26). Catalysed by diaminohydroxyphosphoribosylaminopyrimidine deaminase / 5-amino-6-(5-phosphoribosylamino)uracil reductase: ribD (OPV09_09330).
3. 5-Amino-6-(5'-phosphoribosylamino)uracil => 5-Amino-6-(5'-phospho-D-ribitylamino)uracil. 5-Amino-6-(5'-phospho-D-ribitylamino)uracil + NADP+ <=> 5-Amino-6-(5'-phosphoribosylamino)uracil + NADPH + H+ (R03458, EC 1.1.1.193). Catalysed by diaminohydroxyphosphoribosylaminopyrimidine deaminase / 5-amino-6-(5-phosphoribosylamino)uracil reductase: ribD.
4. 5-Amino-6-(5'-phospho-D-ribitylamino)uracil => 5-Amino-6-(1-D-ribitylamino)uracil. Reaction R07280.
5. New starting compound: D-Ribulose 5-phosphate => L-3,4-Dihydroxybutan-2-one 4-phosphate. D-Ribulose 5-phosphate <=> L-3,4-Dihydroxybutan-2-one 4-phosphate + Formate (R07281, EC 4.1.99.12). Catalysed by 3,4-dihydroxy 2-butanone 4-phosphate synthase: ribB (OPV09_20460); 3,4-dihydroxy 2-butanone 4-phosphate synthase / GTP cyclohydrolase II: ribBA.
6. 5-Amino-6-(1-D-ribitylamino)uracil + L-3,4-Dihydroxybutan-2-one 4-phosphate => 6,7-Dimethyl-8-(D-ribityl)lumazine. 5-Amino-6-(1-D-ribitylamino)uracil + L-3,4-Dihydroxybutan-2-one 4-phosphate <=> 6,7-Dimethyl-8-(D-ribityl)lumazine + 2 H2O + Orthophosphate (R04457, EC 2.5.1.78). Catalysed by 6,7-dimethyl-8-ribityllumazine synthase: ribH (OPV09_09355).
7. 6,7-Dimethyl-8-(D-ribityl)lumazine => Riboflavin. Reaction R00066.
8. Riboflavin => FMN. Reaction R00549.
9. FMN => FAD. Reaction R00161.

Further reactions:
- Dimethylallyl diphosphate => Dimethylallyl phosphate. Dimethylallyl diphosphate + H2O <=> Dimethylallyl phosphate + Orthophosphate (R12896, EC 3.6.1.-). Catalysed by ADP-ribose diphosphatase: OPV09_21030.

Modules complete in this genome:
- Riboflavin biosynthesis, plants and bacteria, GTP => riboflavin/FMN/FAD (M00125)
